L-tryptophan biosynthesis in Swaminathania salitolerans

Class: Amino-acid biosynthesis. Proteins placed by automatic annotation (unreviewed entries).

Sub-pathway: L-tryptophan from chorismate
Step 1 of 5: anthranilate synthase (EC 4.1.3.27). Genes: trpE (SSA02_12080, A0A511BP45)
  chorismate + L-glutamine = anthranilate + pyruvate + L-glutamate + H(+) [RHEA:21732]
Step 2 of 5: anthranilate phosphoribosyltransferase (EC 2.4.2.18). Genes: trpD (SSA02_12060, A0A511BQC6)
  N-(5-phospho-beta-D-ribosyl)anthranilate + diphosphate = 5-phospho-alpha-D-ribose 1-diphosphate + anthranilate [RHEA:11768]
Step 3 of 5: phosphoribosylanthranilate isomerase (EC 5.3.1.24). Genes: trpF (SSA02_24360, A0A511BU23)
  N-(5-phospho-beta-D-ribosyl)anthranilate = 1-(2-carboxyphenylamino)-1-deoxy-D-ribulose 5-phosphate [RHEA:21540]
Step 4 of 5: indole-3-glycerol-phosphate synthase (EC 4.1.1.48). Genes: trpC (SSA02_12050, A0A511BPM4)
  1-(2-carboxyphenylamino)-1-deoxy-D-ribulose 5-phosphate + H(+) = (1S,2R)-1-C-(indol-3-yl)glycerol 3-phosphate + CO2 + H2O [RHEA:23476]
Step 5 of 5: tryptophan synthase (EC 4.2.1.20). Genes: trpB (SSA02_19940, A0A511BR67), trpA (SSA02_19930, A0A511BR91)
  (1S,2R)-1-C-(indol-3-yl)glycerol 3-phosphate + L-serine = D-glyceraldehyde 3-phosphate + L-tryptophan + H2O [RHEA:10532]
